Thiamine diphosphate biosynthesis in Planococcus halocryophilus

Class: Cofactor biosynthesis. Proteins placed by automatic annotation (unreviewed entries).

Sub-pathway: 4-methyl-5-(2-phosphoethyl)-thiazole from 5-(2-hydroxyethyl)-4-methylthiazole
Step 1 of 1: hydroxyethylthiazole kinase (EC 2.7.1.50). Genes: thiM (BBI08_10925, A0A1C7DSI3)
  5-(2-hydroxyethyl)-4-methylthiazole + ATP = 4-methyl-5-(2-phosphooxyethyl)-thiazole + ADP + H(+) [RHEA:24212]

Sub-pathway: thiamine phosphate from 4-amino-2-methyl-5-diphosphomethylpyrimidine and 4-methyl-5-(2-phosphoethyl)-thiazole
Step 1 of 1: thiamine phosphate synthase (EC 2.5.1.3). Genes: thiE (BBI08_10915, A0A1C7DW47)
  2-[(2R,5Z)-2-carboxy-4-methylthiazol-5(2H)-ylidene]ethyl phosphate + 4-amino-2-methyl-5-(diphosphooxymethyl)pyrimidine + 2 H(+) = thiamine phosphate + CO2 + diphosphate [RHEA:47844]
  2-(2-carboxy-4-methylthiazol-5-yl)ethyl phosphate + 4-amino-2-methyl-5-(diphosphooxymethyl)pyrimidine + 2 H(+) = thiamine phosphate + CO2 + diphosphate [RHEA:47848]
  4-methyl-5-(2-phosphooxyethyl)-thiazole + 4-amino-2-methyl-5-(diphosphooxymethyl)pyrimidine + H(+) = thiamine phosphate + diphosphate [RHEA:22328]

Not placed at a step:
Member: tRNA uracil 4-sulfurtransferase (EC 2.8.1.4). Genes: thiI (BBI08_02125, A0A1C7DNA9)
  [ThiI sulfur-carrier protein]-S-sulfanyl-L-cysteine + a uridine in tRNA + 2 reduced [2Fe-2S]-[ferredoxin] + ATP + H(+) = [ThiI sulfur-carrier protein]-L-cysteine + a 4-thiouridine in tRNA + 2 oxidized [2Fe-2S]-[ferredoxin] + AMP + diphosphate [RHEA:24176]
  [ThiS sulfur-carrier protein]-C-terminal Gly-Gly-AMP + S-sulfanyl-L-cysteinyl-[cysteine desulfurase] + AH2 = [ThiS sulfur-carrier protein]-C-terminal-Gly-aminoethanethioate + L-cysteinyl-[cysteine desulfurase] + A + AMP + 2 H(+) [RHEA:43340]
Member: aminopyrimidine aminohydrolase (EC 3.5.99.2). Genes: BBI08_10930 (A0A1C7DSN8)
  4-amino-5-aminomethyl-2-methylpyrimidine + H2O = 4-amino-5-hydroxymethyl-2-methylpyrimidine + NH4(+) [RHEA:31799]
  thiamine + H2O = 5-(2-hydroxyethyl)-4-methylthiazole + 4-amino-5-hydroxymethyl-2-methylpyrimidine + H(+) [RHEA:17509]
